EMBL GEMs Streptomonospora alba YIM 90003: Glycerolipid metabolism
Organism: Streptomonospora alba YIM 90003
3 reactions and 5 genes.
The model file names no subsystems; reactions are grouped by the subsystem or pathway that their identifiers have in BiGG, VMH, KEGG or MetaCyc, so a group may be only a fragment of its pathway.

1. Alcohol dehydrogenase  glycerol  NADP (ALCD19y), EC 1.1.1.72
   D-Glyceraldehyde + H+ + Nicotinamide adenine dinucleotide phosphate - reduced -> Glycerol + Nicotinamide adenine dinucleotide phosphate  (cytosol)
   Genes: WP_040269888.1 or WP_040275125.1

2. Dihydroxyacetone kinase (DHAK), EC 2.7.1.29
   ATP + Dihydroxyacetone -> ADP + Dihydroxyacetone phosphate + H+  (cytosol)
   Genes: WP_084723030.1

3. D-Glyceraldehyde dehydrogenase (GLYALDDr), EC 1.2.1.3
   D-Glyceraldehyde + H2O + Nicotinamide adenine dinucleotide -> (R)-Glycerate + 2 H+ + Nicotinamide adenine dinucleotide - reduced  (cytosol)
   Genes: WP_040270883.1 or WP_040274552.1

Genes: WP_040269888.1, WP_040275125.1, WP_084723030.1, WP_040270883.1, WP_040274552.1